A KEGG organism pathway
Organism: Sanguibacter biliveldensis (Prokaryotes > Bacteria > Actinomycetota > Sanguibacter)
Derived from the reference map by orthology, which does not show that the pathway is active here.
Only part of this genome's gene assignments is listed here.

## Reactions
- 4-Chlorocatechol => 5-Chloro-2-hydroxymuconic semialdehyde. 4-Chlorocatechol + Oxygen <=> 5-Chloro-2-hydroxymuconic semialdehyde (R05406, EC 1.13.11.2). Catalysed by catechol 2,3-dioxygenase: SANBI_000375.

Name of this pathway: Chlorocyclohexane and chlorobenzene degradation - Sanguibacter biliveldensis
KEGG pathway sbil00361
Class: Metabolism > Xenobiotics biodegradation and metabolism
